One subsystem of AGORA2 Weissella ceti NC36, a genome-scale metabolic model of Weissella ceti NC36, version 2.01: 51 reactions and 26 genes.

1. 2,3-Cyclic UMP 3-nucleotidohydrolase, EC 3.1.4.16
   2,3-cyclic UMP(1-) + H2O => 3-UMP(2-) + H+  (cytosol)
   Genes: WCNC_RS04325

2. 2,3-Cyclic CMP 3-nucleotidohydrolase, EC 3.1.4.16
   2,3-Cyclic CMP + H2O => 3-cmp + H+  (cytosol)
   Genes: WCNC_RS04325

3. 2,3-Cyclic AMP 3-nucleotidohydrolase, EC 3.1.4.16
   2,3-Cyclic AMP + H2O => 3-AMP(2-) + H+  (cytosol)
   Genes: WCNC_RS04325

4. 2,3-Cyclic GMP 3-nucleotidohydrolase, EC 3.1.4.16
   2,3-Cyclic GMP + H2O => 3-GMP + H+  (cytosol)
   Genes: WCNC_RS04325

5. Adenylate Kinase, EC 2.7.4.3
   AMP + ATP <=> 2 ADP  (cytosol)
   Genes: WCNC_RS03170

6. ADPribose Diphosphatase, EC 3.6.1.13
   ADPribose + H2O => AMP + 2 H+ + alpha-D-Ribose 5-phosphate  (cytosol)
   Genes: WCNC_RS01505

7. 3, 5-Bisphosphate Nucleotidase, EC 3.1.3.7, 3.1.3.97
   H2O + adenosine 3,5-bismonophosphate(4-) => AMP + phosphate  (cytosol)

8. ATPcytidine 5-Phosphotransferase, EC 2.7.1.213, 2.7.1.48
   ATP + Cytidine => ADP + CMP + H+  (cytosol)
   Genes: WCNC_RS06225

9. cytidine kinase (GTP), EC 2.7.1.213, 2.7.1.48
   Cytidine + GTP => CMP + GDP + H+  (cytosol)
   Genes: WCNC_RS06225

10. Cytidylate Kinase (CMP), EC 2.7.4.14, 2.7.4.25
   ATP + CMP <=> ADP + CDP  (cytosol)
   Genes: WCNC_RS05105

11. Nucleoside-Diphosphate Kinase (ATP:CDP), EC 2.7.4.6
   ATP + CDP <=> ADP + CTP  (cytosol)
   Genes: WCNC_RS05515

12. Ribonucleoside-Diphosphate Reductase (CDP), EC 1.17.4.1
   CDP + Reduced thioredoxin => dCDP + H2O + Oxidized thioredoxin  (cytosol)
   Genes: WCNC_RS01545 and WCNC_RS01535 and WCNC_RS01550

13. Cytidylate Kinase (dCMP), EC 2.7.4.13, 2.7.4.14, 2.7.4.25
   ATP + dCMP <=> ADP + dCDP  (cytosol)
   Genes: WCNC_RS05105

14. Nucleoside-Diphosphate Kinase (ATP:dCDP), EC 2.7.4.6
   ATP + dCDP <=> ADP + dCTP  (cytosol)
   Genes: WCNC_RS05515

15. Deoxyadenosine Kinase, EC 2.7.1.145, 2.7.1.74, 2.7.1.76
   ATP + 2-deoxyadenosine => ADP + dAMP(2-) + H+  (cytosol)
   Genes: (WCNC_RS01935 or WCNC_RS03440) and (WCNC_RS03440 or WCNC_RS01935)

16. ATP:AMP Phosphotransferase Ec:2.7.4.11
   ATP + dAMP(2-) <=> ADP + dADP  (cytosol)
   Genes: WCNC_RS03170

17. guanylate kinase (GMPdATP), EC 2.7.4.8
   dATP + GMP <=> dADP + GDP  (cytosol)
   Genes: WCNC_RS00945 or WCNC_RS02265

18. Nucleoside-Diphosphate Kinase (ATP:dADP), EC 2.7.4.6
   ATP + dADP <=> ADP + dATP  (cytosol)
   Genes: WCNC_RS05515

19. Deoxyuridine Kinase (ATP:Deoxyuridine), EC 2.7.1.145, 2.7.1.21
   ATP + Deoxyuridine => ADP + dUMP + H+  (cytosol)
   Genes: WCNC_RS03530

20. Thymidylate Synthase, EC 2.1.1.45
   dUMP + 5,10-Methylenetetrahydrofolate => 7,8-Dihydrofolate + dTMP  (cytosol)
   Genes: WCNC_RS00065

21. DTMP Kinase, EC 2.7.4.12, 2.7.4.13, 2.7.4.9
   ATP + dTMP => ADP + dTDP  (cytosol)
   Genes: WCNC_RS03330

22. Nucleoside-Diphosphate Kinase (ATP:dTDP), EC 2.7.4.6
   ATP + dTDP <=> ADP + dTTP  (cytosol)
   Genes: WCNC_RS05515

23. Deoxyuridine Phosphorylase, EC 2.4.2.1, 2.4.2.2, 2.4.2.3, 2.4.2.4
   Deoxyuridine + phosphate <=> 2-Deoxy-D-ribose 1-phosphate + uracil  (cytosol)
   Genes: WCNC_RS02625

24. Guanosine ribohydrolase, EC 3.2.2.1
   Guanosine + H2O => Guanine + D-ribose  (cytosol)
   Genes: WCNC_RS03570 or WCNC_RS03575

25. Inosine hydrolase, EC 3.2.2.8
   H2O + Inosine => Hypoxanthine + D-ribose  (cytosol)
   Genes: WCNC_RS03570 or WCNC_RS03575

26. Nucleoside-Diphosphate Kinase (ATP:GDP), EC 2.7.4.6
   ATP + GDP <=> ADP + GTP  (cytosol)
   Genes: WCNC_RS05515

27. Nucleoside-Diphosphate Kinase (ATP:UDP), EC 2.7.4.6
   ATP + UDP <=> ADP + UTP  (cytosol)
   Genes: WCNC_RS05515

28. CTP Synthase (NH3), EC 6.3.4.2
   ATP + Ammonium + UTP => ADP + CTP + 2 H+ + phosphate  (cytosol)
   Genes: WCNC_RS01020

29. UTPcytidine 5-phosphotransferase, EC 2.7.1.48
   Cytidine + UTP => CMP + H+ + UDP  (cytosol)
   Genes: WCNC_RS06225

30. Purine-Nucleoside Phosphorylase (Adenosine), EC 2.4.2.1
   Adenosine + phosphate <=> Adenine + alpha-D-Ribose 1-phosphate  (cytosol)
   Genes: WCNC_RS02625

31. adenine deaminase, EC 3.5.4.2
   Adenine + H2O + H+ => Hypoxanthine + Ammonium  (cytosol)
   Genes: WCNC_RS05785

32. Purine-Nucleoside Phosphorylase (Xanthosine), EC 2.4.2.-, 2.4.2.1
   phosphate + xanthosine <=> alpha-D-Ribose 1-phosphate + Xanthine  (cytosol)
   Genes: WCNC_RS02625

33. Ribonucleoside-Diphosphate Reductase (ADP), EC 1.17.4.1
   ADP + Reduced thioredoxin => dADP + H2O + Oxidized thioredoxin  (cytosol)
   Genes: WCNC_RS01545 and WCNC_RS01535 and WCNC_RS01550

34. Ribonucleoside-Diphosphate Reductase (GDP), EC 1.17.4.1
   GDP + Reduced thioredoxin => dGDP + H2O + Oxidized thioredoxin  (cytosol)
   Genes: WCNC_RS01550 and WCNC_RS01535 and WCNC_RS01545

35. Deoxyguanylate Kinase (dGMP:ATP), EC 2.7.4.12, 2.7.4.13, 2.7.4.8
   ATP + dGMP <=> ADP + dGDP  (cytosol)
   Genes: WCNC_RS00945 or WCNC_RS02265

36. Nucleoside-Diphosphate Kinase (ATP:dGDP), EC 2.7.4.6
   ATP + dGDP <=> ADP + dGTP  (cytosol)
   Genes: WCNC_RS05515

37. Nucleoside triphosphate tripolyhydrolase, EC 3.1.5.1
   dGTP + H2O => Deoxyguanosine + triphosphate(5-)  (cytosol)
   Genes: WCNC_RS01035

38. ATP:Deoxyguanosine 5-Phosphotransferase, EC 2.7.1.113
   ATP + Deoxyguanosine => ADP + dGMP + H+  (cytosol)
   Genes: (WCNC_RS01935 or WCNC_RS03440) and (WCNC_RS01935 or WCNC_RS03440)

39. adenylate kinase (Inorganic triphosphate), EC 2.7.4.3
   AMP + triphosphate(5-) <=> ADP + Diphosphate  (cytosol)
   Genes: WCNC_RS03170

40. Ribonucleoside-Diphosphate Reductase (UDP), EC 1.17.4.1
   Reduced thioredoxin + UDP => dUDP + H2O + Oxidized thioredoxin  (cytosol)
   Genes: WCNC_RS01550 and WCNC_RS01545 and WCNC_RS01535

41. Nucleoside-Diphosphate Kinase (ATP:dUDP), EC 2.7.4.6
   ATP + dUDP <=> ADP + dUTP  (cytosol)
   Genes: WCNC_RS05515

42. Thymidine Kinase (ATP:Thymidine), EC 2.7.1.145, 2.7.1.21
   ATP + Thymidine => ADP + dTMP + H+  (cytosol)
   Genes: WCNC_RS03530

43. UMP Kinase, EC 2.7.4.14, 2.7.4.22, 2.7.4.4
   ATP + UMP <=> ADP + UDP  (cytosol)

44. Xanthosine hydrolase, EC 3.2.2.8
   H2O + xanthosine => D-ribose + Xanthine  (cytosol)
   Genes: WCNC_RS03575 or WCNC_RS03570

45. Adenylosuccinate Synthase, EC 6.3.4.4
   L-aspartate + GTP + IMP => N6-(1,2-Dicarboxyethyl)-AMP + GDP + 2 H+ + phosphate  (cytosol)
   Genes: WCNC_RS00730

46. ITPcytidine 5-phosphotransferase, EC 2.7.4.14
   Cytidine + ITP(3-) => CMP + H+ + IDP(3-)  (cytosol)
   Genes: WCNC_RS05105

47. Nucleoside-Diphosphate Kinase (ATP:IDP), EC 2.7.4.6
   ATP + IDP(3-) <=> ADP + ITP(3-)  (cytosol)
   Genes: WCNC_RS05515

48. Guanylate Kinase (GMP:ATP), EC 2.7.4.8
   ATP + GMP <=> ADP + GDP  (cytosol)
   Genes: WCNC_RS02265 or WCNC_RS00945

49. GMP Reductase, EC 1.7.1.7
   GMP + 2 H+ + NADPH => IMP + NADP+ + Ammonium  (cytosol)
   Genes: WCNC_RS00575

50. IMP Dehydrogenase, EC 1.1.1.205
   H2O + IMP + NAD+ => H+ + NADH + Xanthosine 5-phosphate  (cytosol)
   Genes: WCNC_RS02210

51. GMP Synthase, EC 6.3.5.2
   ATP + L-glutamine + H2O + Xanthosine 5-phosphate => AMP + L-glutamate + GMP + 2 H+ + Diphosphate  (cytosol)
   Genes: WCNC_RS04090

Genes: WCNC_RS04325, WCNC_RS05785, WCNC_RS03170, WCNC_RS01505, WCNC_RS00730, WCNC_RS01020, WCNC_RS06225, WCNC_RS05105, WCNC_RS01935, WCNC_RS03440, WCNC_RS00945, WCNC_RS02265, WCNC_RS03330, WCNC_RS03530, WCNC_RS02625, WCNC_RS00575, WCNC_RS04090, WCNC_RS03570, WCNC_RS03575, WCNC_RS02210, WCNC_RS05515, WCNC_RS01035, WCNC_RS01545, WCNC_RS01535, WCNC_RS01550, WCNC_RS00065

Subsystem: Nucleotide interconversion